Nucleotide sugar metabolism in Yersinia enterocolitica subsp palearctica YE P4
Subsystem of AGORA2 Yersinia enterocolitica subsp palearctica YE P4, a genome-scale metabolic model of Yersinia enterocolitica subsp palearctica YE P4, version 2.01. It holds 6 reactions and 13 genes.

1. GTP:alpha-D-glucose-1-phosphate guanylyltransferase
   D-Glucose 1-phosphate + GTP + H+ → GDP-glucose + Diphosphate  (cytosol)
   Genes: YEP4_RS17940 or WP_005159941.1

2. CDP-3,6-dideoxy-D-glucose 2-epimerase
   CDP-3,6-dideoxy-D-glucose ⇌ CDP-3,6-dideoxy-D-mannose  (cytosol)
   Genes: WP_005162608.1 or YEP4_RS04655

3. ADP:glucose-1-phosphate adenylyltransferase
   ADP + D-Glucose 1-phosphate + H+ ⇌ ADP alpha-D-glucoside(2-) + phosphate  (cytosol)
   Genes: WP_020282626.1

4. Glucose-1-Phosphate Thymidylyltransferase, EC 2.7.7.24
   dTTP + D-Glucose 1-phosphate + H+ → dTDP-glucose(2-) + Diphosphate  (cytosol)
   Genes: YEP4_RS12450 or YEP4_RS04640 or WP_005162595.1 or WP_005157835.1

5. DTDPglucose 4, 6-Dehydratase, EC 4.2.1.46
   dTDP-glucose(2-) → dTDP-4-dehydro-6-deoxy-alpha-D-glucose(2-) + H2O  (cytosol)
   Genes: YEP4_RS04645 or WP_005162597.1

6. ATP:D-ribose-5-phosphate 1-phosphotransferase
   ATP + alpha-D-Ribose 5-phosphate ⇌ ADP + H+ + D-Ribose 1,5-bisphosphate  (cytosol)
   Genes: WP_005164158.1 or YEP4_RS14920